Organism: Rattus norvegicus (translated from human by orthology)

Regulation collected from pathway and interaction resources:
- A6HC66 regulates transcription of [this gene product] [HTRIdb; PMID 19828020]
- Foxj1 induces transcription of [this gene product] [SIGNOR; PMID 23822649]

Target: Tekt2
Identifier: Q6AYM2
Protein name: Tektin-2